A KEGG organism pathway
Organism: Lethenteron reissneri (Far Eastern brook lamprey) (Eukaryotes > Animals > other Vertebrates > Jawless fishes)
The steps and any description are KEGG's general ones. This genome's genes are matched to them by orthology.

## Reaction sequence 1
1. L-Glutamate => 4-Aminobutanoate. L-Glutamate <=> 4-Aminobutanoate + CO2 (R00261, EC 4.1.1.15). Catalysed by glutamate decarboxylase: GAD1 (133349745).
2. 4-Aminobutanoate <=> Succinate semialdehyde. 4-Aminobutanoate + 2-Oxoglutarate <=> Succinate semialdehyde + L-Glutamate (R01648, EC 2.6.1.19). Catalysed by 4-aminobutyrate aminotransferase / (S)-3-amino-2-methylpropionate transaminase: ABAT (133353595).
3. Succinate semialdehyde => Succinate. Succinate semialdehyde + NAD+ + H2O <=> Succinate + NADH + H+ (R00713, EC 1.2.1.24). Catalysed by succinate-semialdehyde dehydrogenase: ALDH5A1 (133340858).

## Reaction sequence 2 (genes listed for only part of it)
1. Acetyl-CoA <=> Acetoacetyl-CoA. 2 Acetyl-CoA <=> CoA + Acetoacetyl-CoA (R00238, EC 2.3.1.9). Catalysed by acetyl-CoA C-acetyltransferase: ACAT1 (133343732), 133360722, 133360809.
2. Acetoacetyl-CoA + Acetyl-CoA => (S)-3-Hydroxy-3-methylglutaryl-CoA. (S)-3-Hydroxy-3-methylglutaryl-CoA + CoA <=> Acetyl-CoA + H2O + Acetoacetyl-CoA (R01978, EC 2.3.3.10). Catalysed by hydroxymethylglutaryl-CoA synthase: 133349560, 133349570.
3. (S)-3-Hydroxy-3-methylglutaryl-CoA => Acetoacetate + Acetyl-CoA. (S)-3-Hydroxy-3-methylglutaryl-CoA <=> Acetyl-CoA + Acetoacetate (R01360, EC 4.1.3.4). Catalysed by hydroxymethylglutaryl-CoA lyase: 133353208.
4. Acetoacetate <=> (R)-3-Hydroxybutanoate. (R)-3-Hydroxybutanoate + NAD+ <=> Acetoacetate + NADH + H+ (R01361, EC 1.1.1.30). Catalysed by 3-hydroxybutyrate dehydrogenase: BDH1 (133357274), 133355819.
5. From the product of step 3: Acetoacetate => Acetone. Reaction R01366. No gene is listed for this step.

## Further reactions
- Acetoacetate <=> Acetoacetyl-CoA. Succinyl-CoA + Acetoacetate <=> Succinate + Acetoacetyl-CoA (R00410, EC 2.8.3.5). Catalysed by 3-oxoacid CoA-transferase: 133349596, 133349609.
- Acetoacetate => Acetoacetyl-CoA. ATP + Acetoacetate + CoA <=> AMP + Diphosphate + Acetoacetyl-CoA (R01357, EC 6.2.1.16). Catalysed by acetoacetyl-CoA synthetase: AACS (133348832).
- Butanoyl-CoA => Crotonoyl-CoA. Butanoyl-CoA + FAD <=> FADH2 + Crotonoyl-CoA (R01175, EC 1.3.8.1). Catalysed by butyryl-CoA dehydrogenase: ACADS (133348516).
- Butanoic acid => Butanoyl-CoA. ATP + Butanoic acid + CoA <=> AMP + Diphosphate + Butanoyl-CoA (R01176, EC 6.2.1.2). Catalysed by medium-chain acyl-CoA synthetase: 133353581.
- Crotonoyl-CoA <=> (S)-3-Hydroxybutanoyl-CoA. (S)-3-Hydroxybutanoyl-CoA <=> Crotonoyl-CoA + H2O (R03026, EC 4.2.1.17). Catalysed by enoyl-CoA hydratase: ECHS1 (133351811); enoyl-CoA hydratase / long-chain 3-hydroxyacyl-CoA dehydrogenase: HADHA (133353194).
- (S)-3-Hydroxybutanoyl-CoA <=> Acetoacetyl-CoA. (S)-3-Hydroxybutanoyl-CoA + NAD+ <=> Acetoacetyl-CoA + NADH + H+ (R01975, EC 1.1.1.35). Catalysed by 3-hydroxyacyl-CoA dehydrogenase: HADH (133354476).
- 2-Oxoglutarate => 2-Hydroxyglutarate. 2-Hydroxyglutarate + FAD <=> 2-Oxoglutarate + FADH2 (R03534, EC 1.1.99.2). Catalysed by 2-hydroxyglutarate dehydrogenase: L2HGDH (133352578).

## Compounds on the reference map, across all species
Pyruvate; Acetyl-CoA; L-Glutamate; 2-Oxoglutarate; Succinate; Succinyl-CoA; Fumarate; Methanol; Butanoyl-CoA; Acetoacetate; Acetone; Succinate semialdehyde; Butanoic acid; Acetoacetyl-CoA; 4-Aminobutanoate; (S)-3-Hydroxy-3-methylglutaryl-CoA; (R)-Malate; Diacetyl; (R)-Acetoin; Crotonoyl-CoA; 4-Hydroxybutanoic acid; (R)-3-Hydroxybutanoate; (S)-3-Hydroxybutanoyl-CoA; Maleic acid; Butanal; (S)-Acetoin; Propan-2-ol; Vinylacetyl-CoA; Glutaconyl-1-CoA; Butanoylphosphate; 2-Hydroxyglutarate; (R,R)-Butane-2,3-diol; (S,S)-Butane-2,3-diol; 2-Hydroxyglutaryl-CoA; (R)-3-Hydroxybutanoyl-CoA; (R)-3-((R)-3-Hydroxybutanoyloxy)butanoate; (S)-2-Acetolactate; 1-Butanol; Poly-beta-hydroxybutyrate; 3-Butynoate; 3-Butyn-1-al; 3-Butyn-1-ol; 4-Hydroxybutyryl-CoA; Methyl acetate; meso-2,3-Butanediol; Propane; Butane

Name of this pathway: Butanoate metabolism - Lethenteron reissneri (Far Eastern brook lamprey)
KEGG pathway lrj00650
Class: Metabolism > Carbohydrate metabolism

## Modules complete in this genome
- GABA (gamma-Aminobutyrate) shunt (M00027)

## Related pathways
- Glycolysis / Gluconeogenesis; Citrate cycle (TCA cycle); Alanine, aspartate and glutamate metabolism; Arginine and proline metabolism; Pyruvate metabolism; Vitamin B6 metabolism
